One subsystem of ecModel_batch (Yeast-Species-GEMs, ec_Komagataella_pastoris_GEM), a genome-scale metabolic model of Komagataella pastoris (genes given as their S. cerevisiae orthologs): 3 reactions and 3 genes.

1. aspartate kinase (No1)
   ATP + L-aspartate + 1.1338e-06 prot_P10869 → 4-phospho-L-aspartate + ADP  (cytoplasm)
   Genes: HOM3 [YER052C]

2. aspartate-semialdehyde dehydrogenase (No1)
   4-phospho-L-aspartate + H+ + NADPH + 8.4175e-07 prot_P13663 → L-aspartate 4-semialdehyde + NADP(+) + phosphate  (cytoplasm)
   Genes: HOM2 [YDR158W]

3. sulfate adenylyltransferase (No1)
   ATP + H+ + sulphate + 7.716e-06 prot_P08536 → 5'-adenylyl sulfate + diphosphate  (cytoplasm)
   Genes: MET3 [YJR010W]

Subsystem: Monobactam biosynthesis